2-O-alpha-Mannosyl-D-glycerate Degradation (PW512871)

Organism: Providencia alcalifaciens DSM 30120
Category: Metabolic
Propagated by homology from PW002096

Summary
2-O-α-Mannosyl-D-glycerate (MG; also named as Alpha-Mannosylglycerate) is an organic compound that will affect the osmosis in hyperthermophilic archaea and bacteria. In E.coli, 2-O-α-mannosyl-D-glycerate PTS permease (mngA) import MG into cell, and then phosphorylate MG to 2-O-(6-phospho-α-mannosyl)-D-glycerate by phosphocarrier protein HPr. 2-O-(6-phospho-α-mannosyl)-D-glycerate is converted to glyceric acid as well as mannose 6-phosphate by alpha-mannosidase mngB. Finally, glyceric acid is catalyzed to 2-Phospho-D-glyceric acid with ATP as energy source by Glycerate kinase 2. E.coli can't use MG as osmotic stress protection, but it can use MG as a carbon source.

Reactions among these elements
1. Glyceric acid + Adenosine triphosphate => 2-Phospho-D-glyceric acid + Adenosine diphosphate + Hydrogen Ion; catalysed by glycerate kinase

Proteins
NAD(P) transhydrogenase subunit beta; Glycerate kinase; Phosphocarrier protein HPr; Histidine utilization repressor

Genes in the diagram
pntB, PROVALCAL_01585, ptsH, hutC

Compounds and other labels in the diagram
2(α-D-Mannosyl)-D-glycerate; 2-O-(6-Phospho-α-mannosyl)-D-glycerate; 2-Phospho-D-glyceric acid; Adenosine diphosphate; Adenosine triphosphate; Gluconeogenesis; Glyceric acid; Hydrogen Ion; L-Malic acid; Mannose 6-phosphate; Water